Organism: Brevibacillus centrosporus. Proteins placed by automatic annotation (unreviewed entries).

Member: pyridoxal 5'-phosphate synthase (glutamine hydrolyzing) (EC 4.3.3.6). Genes: pdxS (SAMN05518846_1185, A0A1I4BQ14)
  aldehydo-D-ribose 5-phosphate + D-glyceraldehyde 3-phosphate + L-glutamine = pyridoxal 5'-phosphate + L-glutamate + phosphate + 3 H2O + H(+) [RHEA:31507]
Member: pyridoxal 5'-phosphate synthase (glutamine hydrolyzing) (EC 4.3.3.6); glutaminase (EC 3.5.1.2). Genes: pdxT (SAMN05518846_1186, A0A1I4BMN7)
  aldehydo-D-ribose 5-phosphate + D-glyceraldehyde 3-phosphate + L-glutamine = pyridoxal 5'-phosphate + L-glutamate + phosphate + 3 H2O + H(+) [RHEA:31507]
  L-glutamine + H2O = L-glutamate + NH4(+) [RHEA:15889]

Pathway: pyridoxal 5'-phosphate biosynthesis (cofactor biosynthesis) in Brevibacillus centrosporus.
